Glycogen biosynthesis in Mycobacterium conspicuum

Class: Glycan biosynthesis. Proteins placed by automatic annotation (unreviewed entries).

Member: glucose-1-phosphate adenylyltransferase (EC 2.7.7.27). Genes: glgC (MCNS_40180, A0A1X1SYI2)
  alpha-D-glucose 1-phosphate + ATP + H(+) = ADP-alpha-D-glucose + diphosphate [RHEA:12120]
Member: maltokinase (EC 2.7.1.175). Genes: mak (MCNS_56390, A0A1X1TJY1)
  D-maltose + ATP = alpha-maltose 1-phosphate + ADP + H(+) [RHEA:31915]
Member: starch synthase (maltosyl-transferring) (EC 2.4.99.16). Genes: glgE (MCNS_38350, A0A7I7YI46)
  alpha-maltose 1-phosphate + [(1->4)-alpha-D-glucosyl](n) = [(1->4)-alpha-D-glucosyl](n+2) + phosphate [RHEA:42692]
Other members. Genes: glgB (MCNS_38360, A0A1X1TB90)
